Fatty acid degradation - Hydrogenophaga crassostreae
KEGG pathway hyl00071
Organism: Hydrogenophaga crassostreae (Prokaryotes > Bacteria > Betaproteobacteria > Hydrogenophaga)
Projected from a reference pathway through KEGG orthologs, so not all of it need apply to this organism.
Class: Metabolism > Lipid metabolism

beta-Oxidation (module M00087, complete in this genome)
1. Palmitoyl-CoA => trans-Hexadec-2-enoyl-CoA. Palmitoyl-CoA + FAD <=> trans-Hexadec-2-enoyl-CoA + FADH2 (R01279, EC 1.3.8.7, 1.3.8.8, 1.3.99.-). Catalysed by acyl-CoA dehydrogenase: LPB072_15380, LPB072_04190, LPB072_12045, LPB072_21165, LPB072_13020, LPB072_22105; long-chain-acyl-CoA dehydrogenase: LPB072_10970; acyl-CoA dehydrogenase: LPB072_00030.
2. trans-Hexadec-2-enoyl-CoA <=> (S)-3-Hydroxyhexadecanoyl-CoA. (S)-3-Hydroxyhexadecanoyl-CoA <=> trans-Hexadec-2-enoyl-CoA + H2O (R04738, EC 4.2.1.17). Catalysed by enoyl-CoA hydratase: LPB072_02940; 3-hydroxyacyl-CoA dehydrogenase / enoyl-CoA hydratase / 3-hydroxybutyryl-CoA epimerase: LPB072_10960.
3. (S)-3-Hydroxyhexadecanoyl-CoA <=> 3-Oxopalmitoyl-CoA. (S)-3-Hydroxyhexadecanoyl-CoA + NAD+ <=> 3-Oxopalmitoyl-CoA + NADH + H+ (R04737, EC 1.1.1.35). Catalysed by 3-hydroxyacyl-CoA dehydrogenase / enoyl-CoA hydratase / 3-hydroxybutyryl-CoA epimerase: LPB072_10960; 3-hydroxyacyl-CoA dehydrogenase: LPB072_21360, LPB072_04210, LPB072_04270.
4. 3-Oxopalmitoyl-CoA <=> Tetradecanoyl-CoA + Acetyl-CoA. Tetradecanoyl-CoA + Acetyl-CoA <=> CoA + 3-Oxopalmitoyl-CoA (R03991, EC 2.3.1.16). Catalysed by acetyl-CoA acyltransferase: LPB072_04205, LPB072_04275, LPB072_21350, LPB072_15365.
5. Tetradecanoyl-CoA => trans-Tetradec-2-enoyl-CoA. Tetradecanoyl-CoA + FAD <=> trans-Tetradec-2-enoyl-CoA + FADH2 (R03990, EC 1.3.8.7, 1.3.8.8, 1.3.99.-). Catalysed by acyl-CoA dehydrogenase: LPB072_15380, LPB072_04190, LPB072_12045, LPB072_21165, LPB072_13020, LPB072_22105; long-chain-acyl-CoA dehydrogenase: LPB072_10970; acyl-CoA dehydrogenase: LPB072_00030.
6. trans-Tetradec-2-enoyl-CoA <=> (S)-3-Hydroxytetradecanoyl-CoA. (S)-3-Hydroxytetradecanoyl-CoA <=> trans-Tetradec-2-enoyl-CoA + H2O (R04740, EC 4.2.1.17). Catalysed by enoyl-CoA hydratase: LPB072_02940; 3-hydroxyacyl-CoA dehydrogenase / enoyl-CoA hydratase / 3-hydroxybutyryl-CoA epimerase: LPB072_10960.
7. (S)-3-Hydroxytetradecanoyl-CoA <=> 3-Oxotetradecanoyl-CoA. (S)-3-Hydroxytetradecanoyl-CoA + NAD+ <=> 3-Oxotetradecanoyl-CoA + NADH (R04739, EC 1.1.1.35). Catalysed by 3-hydroxyacyl-CoA dehydrogenase / enoyl-CoA hydratase / 3-hydroxybutyryl-CoA epimerase: LPB072_10960; 3-hydroxyacyl-CoA dehydrogenase: LPB072_21360, LPB072_04210, LPB072_04270.
8. 3-Oxotetradecanoyl-CoA <=> Lauroyl-CoA + Acetyl-CoA. Lauroyl-CoA + Acetyl-CoA <=> CoA + 3-Oxotetradecanoyl-CoA (R03858, EC 2.3.1.16). Catalysed by acetyl-CoA acyltransferase: LPB072_04205, LPB072_04275, LPB072_21350, LPB072_15365.
9. Lauroyl-CoA => 2-trans-Dodecenoyl-CoA. Lauroyl-CoA + FAD <=> 2-trans-Dodecenoyl-CoA + FADH2 (R03857, EC 1.3.8.7, 1.3.8.8, 1.3.99.-). Catalysed by acyl-CoA dehydrogenase: LPB072_15380, LPB072_04190, LPB072_12045, LPB072_21165, LPB072_13020, LPB072_22105; long-chain-acyl-CoA dehydrogenase: LPB072_10970; acyl-CoA dehydrogenase: LPB072_00030.
10. 2-trans-Dodecenoyl-CoA <=> (S)-3-Hydroxydodecanoyl-CoA. (S)-3-Hydroxydodecanoyl-CoA <=> 2-trans-Dodecenoyl-CoA + H2O (R04170, EC 4.2.1.17). Catalysed by enoyl-CoA hydratase: LPB072_02940; 3-hydroxyacyl-CoA dehydrogenase / enoyl-CoA hydratase / 3-hydroxybutyryl-CoA epimerase: LPB072_10960.
11. (S)-3-Hydroxydodecanoyl-CoA <=> 3-Oxododecanoyl-CoA. (S)-3-Hydroxydodecanoyl-CoA + NAD+ <=> 3-Oxododecanoyl-CoA + NADH + H+ (R04741, EC 1.1.1.35). Catalysed by 3-hydroxyacyl-CoA dehydrogenase / enoyl-CoA hydratase / 3-hydroxybutyryl-CoA epimerase: LPB072_10960; 3-hydroxyacyl-CoA dehydrogenase: LPB072_21360, LPB072_04210, LPB072_04270.
12. 3-Oxododecanoyl-CoA <=> Decanoyl-CoA + Acetyl-CoA. Decanoyl-CoA + Acetyl-CoA <=> CoA + 3-Oxododecanoyl-CoA (R04742, EC 2.3.1.16). Catalysed by acetyl-CoA acyltransferase: LPB072_04205, LPB072_04275, LPB072_21350, LPB072_15365.
13. Decanoyl-CoA => trans-Dec-2-enoyl-CoA. Decanoyl-CoA + FAD <=> trans-Dec-2-enoyl-CoA + FADH2 (R04754, EC 1.3.8.7, 1.3.8.8, 1.3.99.-). Catalysed by acyl-CoA dehydrogenase: LPB072_15380, LPB072_04190, LPB072_12045, LPB072_21165, LPB072_13020, LPB072_22105; long-chain-acyl-CoA dehydrogenase: LPB072_10970; acyl-CoA dehydrogenase: LPB072_00030.
14. trans-Dec-2-enoyl-CoA <=> (S)-Hydroxydecanoyl-CoA. (S)-Hydroxydecanoyl-CoA <=> trans-Dec-2-enoyl-CoA + H2O (R04744, EC 4.2.1.17). Catalysed by enoyl-CoA hydratase: LPB072_02940; 3-hydroxyacyl-CoA dehydrogenase / enoyl-CoA hydratase / 3-hydroxybutyryl-CoA epimerase: LPB072_10960.
15. (S)-Hydroxydecanoyl-CoA <=> 3-Oxodecanoyl-CoA. (S)-Hydroxydecanoyl-CoA + NAD+ <=> 3-Oxodecanoyl-CoA + NADH + H+ (R04743, EC 1.1.1.35). Catalysed by 3-hydroxyacyl-CoA dehydrogenase: LPB072_21360, LPB072_04210, LPB072_04270.
16. 3-Oxodecanoyl-CoA <=> Octanoyl-CoA + Acetyl-CoA. Octanoyl-CoA + Acetyl-CoA <=> CoA + 3-Oxodecanoyl-CoA (R03778, EC 2.3.1.16). Catalysed by acetyl-CoA acyltransferase: LPB072_04205, LPB072_04275, LPB072_21350, LPB072_15365.
17. Octanoyl-CoA => trans-Oct-2-enoyl-CoA. Octanoyl-CoA + FAD <=> trans-Oct-2-enoyl-CoA + FADH2 (R03777, EC 1.3.8.7, 1.3.8.8, 1.3.99.-). Catalysed by acyl-CoA dehydrogenase: LPB072_15380, LPB072_04190, LPB072_12045, LPB072_21165, LPB072_13020, LPB072_22105; long-chain-acyl-CoA dehydrogenase: LPB072_10970; acyl-CoA dehydrogenase: LPB072_00030.
18. trans-Oct-2-enoyl-CoA <=> (S)-3-Hydroxyoctanoyl-CoA. (S)-3-Hydroxyoctanoyl-CoA <=> trans-Oct-2-enoyl-CoA + H2O (R04746, EC 4.2.1.17). Catalysed by enoyl-CoA hydratase: LPB072_02940; 3-hydroxyacyl-CoA dehydrogenase / enoyl-CoA hydratase / 3-hydroxybutyryl-CoA epimerase: LPB072_10960.
19. (S)-3-Hydroxyoctanoyl-CoA <=> 3-Oxooctanoyl-CoA. (S)-3-Hydroxyoctanoyl-CoA + NAD+ <=> 3-Oxooctanoyl-CoA + NADH + H+ (R04745, EC 1.1.1.35). Catalysed by 3-hydroxyacyl-CoA dehydrogenase / enoyl-CoA hydratase / 3-hydroxybutyryl-CoA epimerase: LPB072_10960; 3-hydroxyacyl-CoA dehydrogenase: LPB072_21360, LPB072_04210, LPB072_04270.
20. 3-Oxooctanoyl-CoA <=> Hexanoyl-CoA + Acetyl-CoA. Hexanoyl-CoA + Acetyl-CoA <=> CoA + 3-Oxooctanoyl-CoA (R04747, EC 2.3.1.16). Catalysed by acetyl-CoA acyltransferase: LPB072_04205, LPB072_04275, LPB072_21350, LPB072_15365.
21. Hexanoyl-CoA => trans-Hex-2-enoyl-CoA. Hexanoyl-CoA + FAD <=> trans-Hex-2-enoyl-CoA + FADH2 (R04751, EC 1.3.8.1, 1.3.8.7, 1.3.8.8, 1.3.99.-). Catalysed by butyryl-CoA dehydrogenase: LPB072_20365; acyl-CoA dehydrogenase: LPB072_15380, LPB072_04190, LPB072_12045, LPB072_21165, LPB072_13020, LPB072_22105; long-chain-acyl-CoA dehydrogenase: LPB072_10970; acyl-CoA dehydrogenase: LPB072_00030.
22. trans-Hex-2-enoyl-CoA <=> (S)-Hydroxyhexanoyl-CoA. (S)-Hydroxyhexanoyl-CoA <=> trans-Hex-2-enoyl-CoA + H2O (R04749, EC 4.2.1.17). Catalysed by enoyl-CoA hydratase: LPB072_02940; 3-hydroxyacyl-CoA dehydrogenase / enoyl-CoA hydratase / 3-hydroxybutyryl-CoA epimerase: LPB072_10960.
23. (S)-Hydroxyhexanoyl-CoA <=> 3-Oxohexanoyl-CoA. (S)-Hydroxyhexanoyl-CoA + NAD+ <=> 3-Oxohexanoyl-CoA + NADH + H+ (R04748, EC 1.1.1.35). Catalysed by 3-hydroxyacyl-CoA dehydrogenase / enoyl-CoA hydratase / 3-hydroxybutyryl-CoA epimerase: LPB072_10960; 3-hydroxyacyl-CoA dehydrogenase: LPB072_21360, LPB072_04210, LPB072_04270.
24. 3-Oxohexanoyl-CoA <=> Butanoyl-CoA + Acetyl-CoA. Acetyl-CoA + Butanoyl-CoA <=> CoA + 3-Oxohexanoyl-CoA (R01177, EC 2.3.1.16, 2.3.1.9). Catalysed by acetyl-CoA C-acetyltransferase: LPB072_10965, LPB072_06915, LPB072_20390, LPB072_09725, LPB072_04205, LPB072_04275, LPB072_16180; acetyl-CoA acyltransferase: LPB072_04205, LPB072_04275, LPB072_21350, LPB072_15365.
25. Butanoyl-CoA => Crotonoyl-CoA. Butanoyl-CoA + FAD <=> FADH2 + Crotonoyl-CoA (R01175, EC 1.3.8.1, 1.3.8.7, 1.3.99.-). Catalysed by butyryl-CoA dehydrogenase: LPB072_20365; acyl-CoA dehydrogenase: LPB072_15380, LPB072_04190, LPB072_12045, LPB072_21165, LPB072_13020, LPB072_22105; acyl-CoA dehydrogenase: LPB072_00030.
26. Crotonoyl-CoA <=> (S)-3-Hydroxybutanoyl-CoA. (S)-3-Hydroxybutanoyl-CoA <=> Crotonoyl-CoA + H2O (R03026, EC 4.2.1.17). Catalysed by enoyl-CoA hydratase: LPB072_02940; 3-hydroxyacyl-CoA dehydrogenase / enoyl-CoA hydratase / 3-hydroxybutyryl-CoA epimerase: LPB072_10960.
27. (S)-3-Hydroxybutanoyl-CoA <=> Acetoacetyl-CoA. (S)-3-Hydroxybutanoyl-CoA + NAD+ <=> Acetoacetyl-CoA + NADH + H+ (R01975, EC 1.1.1.35). Catalysed by 3-hydroxyacyl-CoA dehydrogenase / enoyl-CoA hydratase / 3-hydroxybutyryl-CoA epimerase: LPB072_10960; 3-hydroxyacyl-CoA dehydrogenase: LPB072_21360, LPB072_04210, LPB072_04270.
28. Acetoacetyl-CoA <=> Acetyl-CoA. 2 Acetyl-CoA <=> CoA + Acetoacetyl-CoA (R00238, EC 2.3.1.16, 2.3.1.9). Catalysed by acetyl-CoA C-acetyltransferase: LPB072_10965, LPB072_06915, LPB072_20390, LPB072_09725, LPB072_04205, LPB072_04275, LPB072_16180; acetyl-CoA acyltransferase: LPB072_04205, LPB072_04275, LPB072_21350, LPB072_15365.

Further reactions
- Hexadecanoic acid <=> Palmitoyl-CoA. ATP + Hexadecanoic acid + CoA <=> AMP + Palmitoyl-CoA + Diphosphate (R01280, EC 6.2.1.3). Catalysed by long-chain-fatty-acid---CoA ligase: LPB072_21135, LPB072_02370, LPB072_02755, LPB072_04365, LPB072_20590, LPB072_07425.
- (S)-3-Hydroxybutanoyl-CoA <=> (R)-3-Hydroxybutanoyl-CoA (R03276, EC 5.1.2.3). Catalysed by 3-hydroxyacyl-CoA dehydrogenase / enoyl-CoA hydratase / 3-hydroxybutyryl-CoA epimerase: LPB072_10960.
- Glutaryl-CoA => Crotonoyl-CoA. Glutaryl-CoA + FAD <=> FADH2 + Crotonoyl-CoA + CO2 (R02487, EC 1.3.8.6). Catalysed by glutaryl-CoA dehydrogenase: LPB072_07755.
- Primary alcohol <=> Aldehyde. Primary alcohol + NAD+ <=> Aldehyde + NADH + H+ (R00623, EC 1.1.1.1). Catalysed by S-(hydroxymethyl)glutathione dehydrogenase / alcohol dehydrogenase: LPB072_05950, LPB072_16510.
- Aldehyde <=> Fatty acid. Aldehyde + NAD+ + H2O <=> Fatty acid + NADH + H+ (R00631, EC 1.2.1.3). Catalysed by aldehyde dehydrogenase (NAD+): LPB072_20180, LPB072_04155, LPB072_14540.
- Oxidized rubredoxin => Reduced rubredoxin. 2 Reduced rubredoxin + NAD+ + H+ <=> 2 Oxidized rubredoxin + NADH (R02000, EC 1.18.1.3). Catalysed by 3-phenylpropionate/trans-cinnamate dioxygenase ferredoxin reductase component: LPB072_21895.

Compounds on the reference map, across all species
CoA; Acetyl-CoA; Aldehyde; Butanoyl-CoA; Palmitoyl-CoA; Fatty acid; Primary alcohol; Acyl-carrier protein; Hexadecanoic acid; Acetoacetyl-CoA; Reduced rubredoxin; Oxidized rubredoxin; Glutarate; Hexadecanal; Glutaryl-CoA; Long-chain fatty acid; 1-Hexadecanol; Crotonoyl-CoA; (S)-3-Hydroxybutanoyl-CoA; Alkane; Lauroyl-CoA; Octanoyl-CoA; Tetradecanoyl-CoA; L-Palmitoylcarnitine; 2-trans-Dodecenoyl-CoA; omega-Hydroxy fatty acid; (R)-3-Hydroxybutanoyl-CoA; alpha-Hydroxy fatty acid; (S)-3-Hydroxyhexadecanoyl-CoA; 3-Oxopalmitoyl-CoA; (S)-3-Hydroxytetradecanoyl-CoA; 3-Oxotetradecanoyl-CoA; (S)-3-Hydroxydodecanoyl-CoA; 3-Oxododecanoyl-CoA; (S)-Hydroxydecanoyl-CoA; 3-Oxodecanoyl-CoA; (S)-3-Hydroxyoctanoyl-CoA; 3-Oxooctanoyl-CoA; (S)-Hydroxyhexanoyl-CoA; 3-Oxohexanoyl-CoA; Hexanoyl-CoA; trans-Hex-2-enoyl-CoA; trans-Hexadec-2-enoyl-CoA; trans-Tetradec-2-enoyl-CoA; Decanoyl-CoA; trans-Dec-2-enoyl-CoA; trans-Oct-2-enoyl-CoA; trans,cis-Lauro-2,6-dienoyl-CoA; cis,cis-3,6-Dodecadienoyl-CoA; Long-chain acyl-[acyl-carrier protein]

Modules complete in this genome
- beta-Oxidation, acyl-CoA synthesis (M00086)
- beta-Oxidation (M00087)

Related pathways
- Citrate cycle (TCA cycle); Fatty acid biosynthesis; Glycerolipid metabolism; Glyoxylate and dicarboxylate metabolism; Butanoate metabolism
